Ubiquinone biosynthesis in Jannaschia pohangensis

Class: Cofactor biosynthesis. Proteins placed by automatic annotation (unreviewed entries).

Member: 4-hydroxybenzoate polyprenyltransferase (EC 2.5.1.39). Genes: ubiA (SAMN04488095_1818, A0A1I3MEA2)
  all-trans-octaprenyl diphosphate + 4-hydroxybenzoate = 4-hydroxy-3-(all-trans-octaprenyl)benzoate + diphosphate [RHEA:27782]
Member: 2-methoxy-6-polyprenyl-1,4-benzoquinol methylase (EC 2.1.1.201); demethylmenaquinone methyltransferase (EC 2.1.1.163). Genes: ubiE (SAMN04488095_2256, A0A1I3NU53)
  a 2-methoxy-6-(all-trans-polyprenyl)benzene-1,4-diol + S-adenosyl-L-methionine = a 5-methoxy-2-methyl-3-(all-trans-polyprenyl)benzene-1,4-diol + S-adenosyl-L-homocysteine + H(+) [RHEA:28286]
  a 2-demethylmenaquinol + S-adenosyl-L-methionine = a menaquinol + S-adenosyl-L-homocysteine + H(+) [RHEA:42640]
Member: 3-demethylubiquinol 3-O-methyltransferase (EC 2.1.1.64); 2-polyprenyl-6-hydroxyphenol methylase (EC 2.1.1.222). Genes: ubiG (SAMN04488095_3532, A0A1I3TV16)
  a 3-demethylubiquinol + S-adenosyl-L-methionine = a ubiquinol + S-adenosyl-L-homocysteine + H(+) [RHEA:44380]
  a 3-(all-trans-polyprenyl)benzene-1,2-diol + S-adenosyl-L-methionine = a 2-methoxy-6-(all-trans-polyprenyl)phenol + S-adenosyl-L-homocysteine + H(+) [RHEA:31411]
Other members. Genes: SAMN04488095_2255 (A0A1I3NTU6), SAMN04488095_2980 (A0A1I3S4K6), SAMN04488095_3271 (A0A1I3T295)
